Lipoprotein biosynthesis (signal peptide cleavage) in Aliirhizobium wenxiniae

Class: Protein modification. Proteins placed by automatic annotation (unreviewed entries).

Other members. Genes: lspA (HNQ72_002779, A0A7W9Y6M0)
